EMBL GEMs Oceanicola granulosus HTCC2516: Valine, leucine, and isoleucine metabolism
Organism: Oceanicola granulosus HTCC2516
19 reactions and 16 genes.
The model file names no subsystems; reactions are grouped by the subsystem or pathway that their identifiers have in BiGG, VMH, KEGG or MetaCyc, so a group may be only a fragment of its pathway.

reaction | equation | compartment | EC | gene rule | PMID
3-hydroxyisobutyryl-CoA hydrolase | H2O + (S)-3-Hydroxyisobutyryl-CoA => CoA + H+ + 3-Hydroxy-2-methylpropanoate | cytosol | 3.1.2.4 | WP_007257037.1 | -
3-hydroxyisobutyrate dehydrogenase | NAD+ + 3-Hydroxy-2-methylpropanoate => H+ + NADH + (S)-Methylmalonate semialdehyde | cytosol | 1.1.1.35 | WP_007254137.1 | -
Acetolactate synthase | H+ + 2 Pyruvate => (S)-2-Acetolactate + CO2 | cytosol | 2.2.1.6 | WP_007256632.1 and WP_040615933.1 | -
Ketol-acid reductoisomerase (2,3-dihydroxy-3-methylbutanoate) | (R)-2,3-Dihydroxy-3-methylbutanoate + NADP+ <=> (S)-2-Acetolactate + H+ + NADPH | cytosol | 1.1.1.86 | WP_083788480.1 | -
Acyl CoA dehydrogenase  isobutyryl CoA | O2 + 2 Isobutyryl-CoA => 2 H2O + 2 2-Methylprop-2-enoyl-CoA | cytosol | 1.3.99.2 | WP_007257014.1 | -
Dihydroxy-acid dehydratase (2,3-dihydroxy-3-methylbutanoate) | (R)-2,3-Dihydroxy-3-methylbutanoate => 3-Methyl-2-oxobutanoate + H2O | cytosol | 4.2.1.9 | WP_007255163.1 or WP_007255980.1 | -
2-isopropylmalate synthase | 3-Methyl-2-oxobutanoate + Acetyl-CoA + H2O => 3-Carboxy-3-hydroxy-4-methylpentanoate + CoA + H+ | cytosol | 2.3.3.13 | WP_007254409.1 or WP_007256118.1 | -
2-isopropylmalate hydratase | 2-Isopropylmaleate + H2O <=> 3-Carboxy-3-hydroxy-4-methylpentanoate | cytosol | 4.2.1.33 | - | -
Valine transaminase | 2-Oxoglutarate + L-Valine <=> 3-Methyl-2-oxobutanoate + L-Glutamate | cytosol | 2.6.1.6 | WP_007255795.1 or WP_007255960.1 | -
Isoleucine transaminase | 2-Oxoglutarate + L-Isoleucine <=> (S)-3-Methyl-2-oxopentanoate + L-Glutamate | cytosol | 2.6.1.42 | WP_007255960.1 | -
Leucine transaminase | 2-Oxoglutarate + L-Leucine <=> 4-Methyl-2-oxopentanoate + L-Glutamate | cytosol | 2.6.1.67 | WP_007255795.1 or WP_007255960.1 | -
Leucine transaminase (irreversible) | 4-Methyl-2-oxopentanoate + L-Glutamate => 2-Oxoglutarate + L-Leucine | cytosol | 2.6.1.67 | WP_007255960.1 | -
3-isopropylmalate dehydrogenase | 3-Carboxy-2-hydroxy-4-methylpentanoate + NAD+ => 3-Carboxy-4-methyl-2-oxopentanoate + H+ + NADH | cytosol | 1.1.1.85 | WP_007255895.1 or WP_007256851.1 | -
2-Oxo-4-methyl-3-carboxypentanoate decarboxylation | 3-Carboxy-4-methyl-2-oxopentanoate + H+ => 4-Methyl-2-oxopentanoate + CO2 | cytosol | 1.1.1.85 | none (spontaneous) | -
3-isopropylmalate dehydratase | 3-Carboxy-2-hydroxy-4-methylpentanoate <=> 2-Isopropylmaleate + H2O | cytosol | 4.2.1.33 | - | -
L-threonine deaminase | L-Threonine => 2-Oxobutanoate + Ammonium | cytosol | 4.3.1.19 | WP_007256161.1 or WP_007256442.1 | -
2-aceto-2-hydroxybutanoate synthase | 2-Oxobutanoate + H+ + Pyruvate => (S)-2-Aceto-2-hydroxybutanoate + CO2 | cytosol | 2.2.1.6 | WP_007256632.1 and WP_040615933.1 | -
Ketol-acid reductoisomerase (2-Acetolactate) | (S)-2-Aceto-2-hydroxybutanoate + H+ + NADPH <=> (R)-2,3-Dihydroxy-3-methylpentanoate + NADP+ | cytosol | 1.1.1.86 | WP_083788480.1 | -
Dihydroxy-acid dehydratase (2,3-dihydroxy-3-methylpentanoate) | (R)-2,3-Dihydroxy-3-methylpentanoate => (S)-3-Methyl-2-oxopentanoate + H2O | cytosol | 4.2.1.9 | WP_007255163.1 or WP_007255980.1 | -